Organism: Erigeron canadensis
Source: MapMan bin assignment (PLAZA 5.0)

Decarboxylase (2):
ECA240G1941 ECA236G2397

MapMan bin: Lipid metabolism > glycerolipid biosynthesis > phosphatidylethanolamine > extramitochondrial phosphatidylserine decarboxylation pathway
Identifier: 5.2.4.2
Parent bin: Lipid metabolism > glycerolipid biosynthesis > phosphatidylethanolamine
Child terms with annotated genes: Lipid metabolism > glycerolipid biosynthesis > phosphatidylethanolamine > extramitochondrial phosphatidylserine decarboxylation pathway > phosphatidylserine decarboxylase (2)
